Adenosylcobalamin biosynthesis in Geodermatophilus siccatus

Class: Cofactor biosynthesis. Proteins placed by automatic annotation (unreviewed entries).

Sub-pathway: cob(II)yrinate a,c-diamide from precorrin-2 (aerobic route)
Step 9 of 10: hydrogenobyrinic acid a,c-diamide synthase (glutamine-hydrolyzing) (EC 6.3.5.9). Genes: cobB (SAMN05660642_02663, A0A1G9TV79)
  hydrogenobyrinate + 2 L-glutamine + 2 ATP + 2 H2O = hydrogenobyrinate a,c-diamide + 2 L-glutamate + 2 ADP + 2 phosphate + 2 H(+) [RHEA:12544]

Sub-pathway: cob(II)yrinate a,c-diamide from sirohydrochlorin (anaerobic route)
Step 6 of 10: cobalt-precorrin-5B (C(1))-methyltransferase (EC 2.1.1.195). Genes: cbiD (SAMN05660642_02638, A0A1G9TUJ3)
  Co-precorrin-5B + S-adenosyl-L-methionine = Co-precorrin-6A + S-adenosyl-L-homocysteine [RHEA:26285]

Sub-pathway: adenosylcobalamin from cob(II)yrinate a,c-diamide
Step 2 of 7: corrinoid adenosyltransferase (EC 2.5.1.17). Genes: SAMN05660642_00195 (A0A1G9KZA8)
  2 cob(II)yrinate a,c diamide + reduced [electron-transfer flavoprotein] + 2 ATP = 2 adenosylcob(III)yrinate a,c-diamide + 2 triphosphate + oxidized [electron-transfer flavoprotein] + 3 H(+) [RHEA:11528]
  2 cob(II)alamin + reduced [electron-transfer flavoprotein] + 2 ATP = 2 adenosylcob(III)alamin + 2 triphosphate + oxidized [electron-transfer flavoprotein] + 3 H(+) [RHEA:28671]
Step 5 of 7: adenosylcobinamide-phosphate guanylyltransferase (EC 2.7.7.62); adenosylcobinamide kinase (EC 2.7.1.156). Genes: SAMN05660642_02622 (A0A1G9TS71)
  adenosylcob(III)inamide phosphate + GTP + H(+) = adenosylcob(III)inamide-GDP + diphosphate [RHEA:22712]
  adenosylcob(III)inamide + ATP = adenosylcob(III)inamide phosphate + ADP + H(+) [RHEA:15769]
  adenosylcob(III)inamide + GTP = adenosylcob(III)inamide phosphate + GDP + H(+) [RHEA:15765]
Step 7 of 7: adenosylcobinamide-GDP ribazoletransferase (EC 2.7.8.26). Genes: cobS (SAMN05660642_02623, A0A1G9TTA4)
  alpha-ribazole + adenosylcob(III)inamide-GDP = adenosylcob(III)alamin + GMP + H(+) [RHEA:16049]
  alpha-ribazole 5'-phosphate + adenosylcob(III)inamide-GDP = adenosylcob(III)alamin 5'-phosphate + GMP + H(+) [RHEA:23560]

Not placed at a step:
Other members. Genes: SAMN05660642_02632 (A0A1G9TSI5), SAMN05660642_02631 (A0A1G9TSM1), cobD (SAMN05660642_02642, A0A1G9TTI9), SAMN05660642_02637 (A0A1G9TTV2), SAMN05660642_02640 (A0A1G9TU79), cobQ (SAMN05660642_02645, A0A1G9TU96), SAMN05660642_02639 (A0A1G9TUM5), cbiM (SAMN05660642_02664, A0A1G9TVA4), cbiN (SAMN05660642_02665, A0A1G9TVB7)
